UDP-4-deoxy-4-formamido-beta-L-arabinose biosynthesis in Pseudomonas trivialis

Class: Nucleotide-sugar biosynthesis. Proteins placed by automatic annotation (unreviewed entries).

Sub-pathway: UDP-4-deoxy-4-formamido-beta-L-arabinose from UDP-alpha-D-glucuronate
Step 1 of 3: UDP-glucuronic acid oxidase (UDP-4-keto-hexauronic acid decarboxylating) (EC 1.1.1.305); UDP-4-amino-4-deoxy-L-arabinose formyltransferase (EC 2.1.2.13). Genes: arnA (AA957_29330, A0A0H5AJZ3)
  UDP-alpha-D-glucuronate + NAD(+) = UDP-beta-L-threo-pentopyranos-4-ulose + CO2 + NADH [RHEA:24702]
  UDP-4-amino-4-deoxy-beta-L-arabinose + (6R)-10-formyltetrahydrofolate = UDP-4-deoxy-4-formamido-beta-L-arabinose + (6S)-5,6,7,8-tetrahydrofolate + H(+) [RHEA:24706]
